# Protein biosynthesis > aminoacyl-tRNA synthetase activities > asparagine-tRNA ligase

Organism: Sorghum bicolor
Source: MapMan bin assignment (PLAZA 5.0)

Genes assigned to this bin (3):
- LOC8060003 (asparagine--tRNA ligase, cytoplasmic 1)
- LOC8080686 (asparagine--tRNA ligase, chloroplastic/mitochondrial)
- LOC8081503 (asparagine--tRNA ligase, cytoplasmic 1)

Identifier: 17.2.3
Parent bin: Protein biosynthesis > aminoacyl-tRNA synthetase activities
